Organism: Halolamina sp. CBA1230, genome GCF_002025255.2 (Euryarchaeota); 1 of 8 orthologous groups of one pathway present.

- RpiA, Ribose 5-phosphate isomerase A (COG0120; EC 5.3.1.6): B4589_RS10705 (WP_079234262.1, 228 aa)
  aldehydo-D-ribose 5-phosphate = D-ribulose 5-phosphate
Not found in this genome: Zwf (COG0364), Pgl (COG0363), Gnd (COG0362), Rpe (COG0036), RpiB (COG0698), TktA (COG0021), TalB (COG0176)

Pathway or system: Pentose phosphate pathway.
